Pathway: Phenylalanine, tyrosine and tryptophan biosynthesis - Sphingobium amiense
KEGG pathway sami00400
Organism: Sphingobium amiense (Prokaryotes > Bacteria > Alphaproteobacteria > Sphingobium)
Projected from a reference pathway through KEGG orthologs, so not all of it need apply to this organism.
Class: Metabolism > Amino acid metabolism

## Shikimate pathway, phosphoenolpyruvate + erythrose-4P => chorismate (module M00022, complete in this genome)
1. Phosphoenolpyruvate + D-Erythrose 4-phosphate => 2-Dehydro-3-deoxy-D-arabino-heptonate 7-phosphate. Phosphoenolpyruvate + D-Erythrose 4-phosphate + H2O <=> 2-Dehydro-3-deoxy-D-arabino-heptonate 7-phosphate + Orthophosphate (R01826, EC 2.5.1.54). Catalysed by 3-deoxy-7-phosphoheptulonate synthase: SAMIE_1035940.
2. 2-Dehydro-3-deoxy-D-arabino-heptonate 7-phosphate => 3-Dehydroquinate. 2-Dehydro-3-deoxy-D-arabino-heptonate 7-phosphate <=> 3-Dehydroquinate + Orthophosphate (R03083, EC 4.2.3.4). Catalysed by 3-dehydroquinate synthase: SAMIE_1009630.
3. 3-Dehydroquinate <=> 3-Dehydroshikimate. 3-Dehydroquinate <=> 3-Dehydroshikimate + H2O (R03084, EC 4.2.1.10). Catalysed by 3-dehydroquinate dehydratase II: SAMIE_1000290.
4. 3-Dehydroshikimate <=> Shikimate. Shikimate + NADP+ <=> 3-Dehydroshikimate + NADPH + H+ (R02413, EC 1.1.1.25). Catalysed by shikimate dehydrogenase: SAMIE_1028830.
5. Shikimate => Shikimate 3-phosphate. ATP + Shikimate <=> ADP + Shikimate 3-phosphate (R02412, EC 2.7.1.71). Catalysed by shikimate kinase: SAMIE_1009640.
6. Shikimate 3-phosphate <=> 5-O-(1-Carboxyvinyl)-3-phosphoshikimate. Phosphoenolpyruvate + Shikimate 3-phosphate <=> Orthophosphate + 5-O-(1-Carboxyvinyl)-3-phosphoshikimate (R03460, EC 2.5.1.19). Catalysed by 3-phosphoshikimate 1-carboxyvinyltransferase: SAMIE_1013650.
7. 5-O-(1-Carboxyvinyl)-3-phosphoshikimate => Chorismate. 5-O-(1-Carboxyvinyl)-3-phosphoshikimate <=> Chorismate + Orthophosphate (R01714, EC 4.2.3.5). Catalysed by chorismate synthase: SAMIE_1035810.

## Tryptophan biosynthesis, chorismate => tryptophan (module M00023, complete in this genome)
1. Chorismate => Anthranilate. Chorismate + Ammonia <=> Anthranilate + Pyruvate + H2O (R00985, EC 4.1.3.27). Catalysed by anthranilate synthase component I: SAMIE_1005420; anthranilate synthase component II: SAMIE_1013280. Alternatively: Chorismate + L-Glutamine <=> Anthranilate + Pyruvate + L-Glutamate (R00986, EC 4.1.3.27). Catalysed by anthranilate synthase component I: SAMIE_1005420; anthranilate synthase component II: SAMIE_1013280.
2. Anthranilate <=> N-(5-Phospho-D-ribosyl)anthranilate. N-(5-Phospho-D-ribosyl)anthranilate + Diphosphate <=> Anthranilate + 5-Phospho-alpha-D-ribose 1-diphosphate (R01073, EC 2.4.2.18). Catalysed by anthranilate phosphoribosyltransferase: SAMIE_1013290.
3. N-(5-Phospho-D-ribosyl)anthranilate <=> 1-(2-Carboxyphenylamino)-1-deoxy-D-ribulose 5-phosphate (R03509, EC 5.3.1.24). Catalysed by phosphoribosylanthranilate isomerase: SAMIE_1008230.
4. 1-(2-Carboxyphenylamino)-1-deoxy-D-ribulose 5-phosphate <=> Indoleglycerol phosphate. 1-(2-Carboxyphenylamino)-1-deoxy-D-ribulose 5-phosphate <=> Indoleglycerol phosphate + CO2 + H2O (R03508, EC 4.1.1.48). Catalysed by indole-3-glycerol phosphate synthase: SAMIE_1013300.
5. Indoleglycerol phosphate <=> L-Tryptophan. L-Serine + Indoleglycerol phosphate <=> L-Tryptophan + D-Glyceraldehyde 3-phosphate + H2O (R02722, EC 4.2.1.20). Catalysed by tryptophan synthase alpha chain: SAMIE_1008210; tryptophan synthase beta chain: SAMIE_1008220.

## Further reactions
- Prephenate => Phenylpyruvate. Prephenate <=> Phenylpyruvate + H2O + CO2 (R01373, EC 4.2.1.51). Catalysed by prephenate dehydratase: SAMIE_1021650.
- Phenylpyruvate <=> L-Phenylalanine. L-Phenylalanine + 2-Oxoglutarate <=> Phenylpyruvate + L-Glutamate (R00694, EC 2.6.1.1, 2.6.1.9). Catalysed by aspartate aminotransferase: SAMIE_1036010; histidinol-phosphate aminotransferase: SAMIE_1021910, SAMIE_1021920, SAMIE_1033040.
- Prephenate <=> 3-(4-Hydroxyphenyl)pyruvate. Prephenate + NAD+ <=> 3-(4-Hydroxyphenyl)pyruvate + CO2 + NADH + H+ (R01728, EC 1.3.1.12). Catalysed by cyclohexadieny/prephenate dehydrogenase: SAMIE_1033030.
- 3-(4-Hydroxyphenyl)pyruvate <=> L-Tyrosine. L-Tyrosine + 2-Oxoglutarate <=> 3-(4-Hydroxyphenyl)pyruvate + L-Glutamate (R00734, EC 2.6.1.1, 2.6.1.9). Catalysed by aspartate aminotransferase: SAMIE_1036010; histidinol-phosphate aminotransferase: SAMIE_1021910, SAMIE_1021920, SAMIE_1033040.
- L-Arogenate => L-Tyrosine. L-Arogenate + NAD+ <=> L-Tyrosine + CO2 + NADH + H+ (R00732, EC 1.3.1.43). Catalysed by cyclohexadieny/prephenate dehydrogenase: SAMIE_1033030.
- L-Arogenate => L-Phenylalanine. L-Arogenate <=> L-Phenylalanine + H2O + CO2 (R00691, EC 4.2.1.51). Catalysed by prephenate dehydratase: SAMIE_1021650.
- Indoleglycerol phosphate <=> Indole. Indoleglycerol phosphate <=> Indole + D-Glyceraldehyde 3-phosphate (R02340, EC 4.2.1.20). Catalysed by tryptophan synthase alpha chain: SAMIE_1008210; tryptophan synthase beta chain: SAMIE_1008220.
- Indole => L-Tryptophan. L-Serine + Indole <=> L-Tryptophan + H2O (R00674, EC 4.2.1.20). Catalysed by tryptophan synthase alpha chain: SAMIE_1008210; tryptophan synthase beta chain: SAMIE_1008220.
- L-Phenylalanine => L-Tyrosine. Tetrahydrobiopterin + L-Phenylalanine + Oxygen <=> Dihydrobiopterin + L-Tyrosine + H2O (R01795, EC 1.14.16.1). Catalysed by phenylalanine-4-hydroxylase: SAMIE_1029930.

## Modules complete in this genome
- Shikimate pathway, phosphoenolpyruvate + erythrose-4P => chorismate (M00022)
- Tryptophan biosynthesis, chorismate => tryptophan (M00023)
